Organism: Sorghum bicolor
Source: MapMan bin assignment (PLAZA 5.0)

Genes assigned to this bin (5):
LOC8056897, LOC8063710, LOC8085960, LOC8155678, Sobic.K023800

MapMan bin: Vesicle trafficking > ER export trafficking > Coat protein II (COPII) coatomer machinery > coat protein complex > Sec23/24 cargo adaptor subcomplex > component Sec23
Identifier: 22.1.1.1.3.1
Parent bin: Vesicle trafficking > ER export trafficking > Coat protein II (COPII) coatomer machinery > coat protein complex > Sec23/24 cargo adaptor subcomplex
